Protein homeostasis > ubiquitin-proteasome system > N-degron pathways > Pro/N-degron pathway > GID ubiquitination complex > deubiquitinase component (GID6/UBP14)
Zoysia japonica ssp. nagirizaki, MapMan bin assignment (PLAZA 5.0)

Identifier: 19.2.1.3.1.6
Parent bin: Protein homeostasis > ubiquitin-proteasome system > N-degron pathways > Pro/N-degron pathway > GID ubiquitination complex

Genes assigned to this bin (2):
- Zjn_sc00005.1.g04470.1.sm.mkhc
- Zjn_sc00011.1.g05980.1.am.mkhc
